Pathway: Secondary bile acid biosynthesis - Shigella sonnei Ss046
KEGG pathway ssn00121
Organism: Shigella sonnei Ss046 (Prokaryotes > Bacteria > Enterobacteria > Shigella)
Derived from the reference map by orthology, which does not show that the pathway is active here.
Class: Metabolism > Lipid metabolism

Genes
hdhA (SSON_1541): NAD-dependent 7alpha-hydroxysteroid dehydrogenase, dehydroxylation of bile acids [K00076; EC 1.1.1.159]
